L-proline biosynthesis in Corynebacterium endometrii

Class: Amino-acid biosynthesis. Proteins placed by automatic annotation (unreviewed entries).

Sub-pathway: L-glutamate 5-semialdehyde from L-glutamate
Step 1 of 2: glutamate 5-kinase (EC 2.7.2.11). Genes: proB (CENDO_08715, A0A4P7QHA3)
  L-glutamate + ATP = L-glutamyl 5-phosphate + ADP [RHEA:14877]
Step 2 of 2: glutamate-5-semialdehyde dehydrogenase (EC 1.2.1.41). Genes: proA (CENDO_08700, A0A4P7QHL0)
  L-glutamate 5-semialdehyde + phosphate + NADP(+) = L-glutamyl 5-phosphate + NADPH + H(+) [RHEA:19541]

Sub-pathway: L-proline from L-glutamate 5-semialdehyde
Step 1 of 1: pyrroline-5-carboxylate reductase (EC 1.5.1.2). Genes: proC (CENDO_01540, A0A4P7QE69)
  L-proline + NAD(+) = (S)-1-pyrroline-5-carboxylate + NADH + 2 H(+) [RHEA:14105]
  L-proline + NADP(+) = (S)-1-pyrroline-5-carboxylate + NADPH + 2 H(+) [RHEA:14109]
